Pathway: Nonribosomal peptide structures - Lactobacillus helveticus CNRZ32
KEGG pathway lhv01054
Organism: Lactobacillus helveticus CNRZ32 (Prokaryotes > Bacteria > Bacilli > Lactobacillus)
Genes are placed on KEGG's reference pathway by orthology. The organism may not use every step.
Class: Metabolism > Metabolism of terpenoids and polyketides

## Genes
  lhe_0362: aspartate racemase [K01779; EC 5.1.1.13]
